One carbon pool by folate - Paenibacillus albicereus
KEGG pathway palr00670
Organism: Paenibacillus albicereus (Prokaryotes > Bacteria > Bacilli > Paenibacillus)
Projected from a reference pathway through KEGG orthologs, so not all of it need apply to this organism.
Class: Metabolism > Metabolism of cofactors and vitamins

[C1-unit interconversion, prokaryotes (module M00140, partly present)]
Step 1: Tetrahydrofolate <=> 5,10-Methylenetetrahydrofolate. 5,10-Methylenetetrahydrofolate + Glycine + H2O <=> Tetrahydrofolate + L-Serine (R00945, EC 2.1.2.1). Catalysed by glycine hydroxymethyltransferase: HGI30_21420.
Step 2: 5,10-Methylenetetrahydrofolate <=> 5,10-Methenyltetrahydrofolate. 5,10-Methylenetetrahydrofolate + NADP+ <=> 5,10-Methenyltetrahydrofolate + NADPH (R01220, EC 1.5.1.5). Catalysed by methylenetetrahydrofolate dehydrogenase (NADP+) / methenyltetrahydrofolate cyclohydrolase: folD (HGI30_09660).
Step 3: 5,10-Methenyltetrahydrofolate <=> 10-Formyltetrahydrofolate. 5,10-Methenyltetrahydrofolate + H2O <=> 10-Formyltetrahydrofolate + H+ (R01655, EC 3.5.4.9). Catalysed by methylenetetrahydrofolate dehydrogenase (NADP+) / methenyltetrahydrofolate cyclohydrolase: folD.
Step 4: 10-Formyltetrahydrofolate <=> Tetrahydrofolate. Reaction R00943. No gene is listed for this step.

[Further reactions]
- 5-Methyltetrahydrofolate <=> Tetrahydrofolate. 5-Methyltetrahydrofolate + L-Homocysteine <=> Tetrahydrofolate + L-Methionine (R00946, EC 2.1.1.13). Catalysed by 5-methyltetrahydrofolate--homocysteine methyltransferase: metH (HGI30_10960).
- Tetrahydrofolate <=> 5,10-Methylenetetrahydrofolate. [Protein]-S8-aminomethyldihydrolipoyllysine + Tetrahydrofolate <=> Dihydrolipoylprotein + 5,10-Methylenetetrahydrofolate + Ammonia (R04125, EC 2.1.2.10). Catalysed by glycine cleavage system T protein (aminomethyltransferase): gcvT (HGI30_19155).
- 5,10-Methylenetetrahydrofolate <=> Dihydrofolate. dUMP + 5,10-Methylenetetrahydrofolate <=> Dihydrofolate + dTMP (R02101, EC 2.1.1.45). Catalysed by thymidylate synthase: thyA (HGI30_11105).
- Dihydrofolate <=> Tetrahydrofolate. Tetrahydrofolate + NAD+ <=> Dihydrofolate + NADH + H+ (R00936, EC 1.5.1.3). Catalysed by dihydrofolate reductase: HGI30_11110.
- Dihydrofolate <=> Tetrahydrofolate. Tetrahydrofolate + NADP+ <=> Dihydrofolate + NADPH + H+ (R00939, EC 1.5.1.3). Catalysed by dihydrofolate reductase: HGI30_11110.
- 5,10-Methenyltetrahydrofolate => Folinic acid. Folinic acid <=> 5,10-Methenyltetrahydrofolate + H2O (R02300, EC 2.1.2.10). Catalysed by glycine cleavage system T protein (aminomethyltransferase): gcvT.
- Folinic acid => 5,10-Methenyltetrahydrofolate. ATP + Folinic acid + H+ <=> ADP + Orthophosphate + 5,10-Methenyltetrahydrofolate (R02301, EC 6.3.3.2). Catalysed by 5-formyltetrahydrofolate cyclo-ligase: HGI30_06085.
- 5,10-Methenyltetrahydrofolate => Tetrahydrofolate. 5'-Phosphoribosylglycinamide + 5,10-Methenyltetrahydrofolate + H2O <=> 5'-Phosphoribosyl-N-formylglycinamide + Tetrahydrofolate (R04326, EC 2.1.2.2). Catalysed by phosphoribosylglycinamide formyltransferase 1: HGI30_19860.
- 10-Formyltetrahydrofolate => Tetrahydrofolate. 10-Formyltetrahydrofolate + H2O <=> Formate + Tetrahydrofolate (R00944, EC 3.5.1.10). Catalysed by formyltetrahydrofolate deformylase: purU (HGI30_06735).
- 10-Formyltetrahydrofolate => Tetrahydrofolate. L-Methionyl-tRNA + 10-Formyltetrahydrofolate <=> Tetrahydrofolate + N-Formylmethionyl-tRNA (R03940, EC 2.1.2.9). Catalysed by methionyl-tRNA formyltransferase: HGI30_12940.
- 10-Formyltetrahydrofolate <=> Tetrahydrofolate. 10-Formyltetrahydrofolate + 5'-Phosphoribosylglycinamide <=> Tetrahydrofolate + 5'-Phosphoribosyl-N-formylglycinamide (R04325, EC 2.1.2.2). Catalysed by phosphoribosylglycinamide formyltransferase 1: HGI30_19860.
- 10-Formyltetrahydrofolate <=> Tetrahydrofolate. 10-Formyltetrahydrofolate + 1-(5'-Phosphoribosyl)-5-amino-4-imidazolecarboxamide <=> Tetrahydrofolate + 1-(5'-Phosphoribosyl)-5-formamido-4-imidazolecarboxamide (R04560, EC 2.1.2.3). Catalysed by phosphoribosylaminoimidazolecarboxamide formyltransferase / IMP cyclohydrolase: purH (HGI30_19855).
- Folate => Tetrahydrofolate. Tetrahydrofolate + 2 NAD+ <=> Folate + 2 NADH + 2 H+ (R00937, EC 1.5.1.3). Catalysed by dihydrofolate reductase: HGI30_11110.
- Folate => Tetrahydrofolate. Tetrahydrofolate + 2 NADP+ <=> Folate + 2 NADPH + 2 H+ (R00940, EC 1.5.1.3). Catalysed by dihydrofolate reductase: HGI30_11110.
- Folate <=> Dihydrofolate. Dihydrofolate + NAD+ <=> Folate + NADH + H+ (R02235, EC 1.5.1.3). Catalysed by dihydrofolate reductase: HGI30_11110.
- Folate <=> Dihydrofolate. Dihydrofolate + NADP+ <=> Folate + NADPH + H+ (R02236, EC 1.5.1.3). Catalysed by dihydrofolate reductase: HGI30_11110.

[Modules complete in this genome]
- Tetrahydrofolate biosynthesis, GTP => THF (M00126)
- Glycine cleavage system (M00621)
